Protein translocation > chloroplast > inner envelope TIC translocation system > AAA-ATPase motor complex > FtsH12-FtsHi subcomplex
Arabidopsis thaliana, MapMan bin assignment (PLAZA 5.0)

Identifier: 23.1.3.4.1
Parent bin: Protein translocation > chloroplast > inner envelope TIC translocation system > AAA-ATPase motor complex
Child terms with annotated genes: Protein translocation > chloroplast > inner envelope TIC translocation system > AAA-ATPase motor complex > FtsH12-FtsHi subcomplex > component FtsH12 (1); Protein translocation > chloroplast > inner envelope TIC translocation system > AAA-ATPase motor complex > FtsH12-FtsHi subcomplex > component FtsHi (3)

Protein translocation > chloroplast > inner envelope TIC translocation system > AAA-ATPase motor complex > FtsH12-FtsHi subcomplex > component FtsH12 (1):
FTSH12

Protein translocation > chloroplast > inner envelope TIC translocation system > AAA-ATPase motor complex > FtsH12-FtsHi subcomplex > component FtsHi (3):
- AT3G02450 (cell division protein ftsH)
- EMB2083 (AAA-type ATPase family protein)
- EMB3144 (AAA-type ATPase family protein)
